Fe-Mo cofactor biosynthesis in Virgibacillus pantothenticus

Class: Cofactor biosynthesis. Proteins placed by automatic annotation (unreviewed entries).

Other members. Genes: AFK71_03850 (A0A0L0QUS8)
